Protoporphyrin-IX biosynthesis in Candidatus Nitrosocaldus cavascurensis

Class: Porphyrin-containing compound metabolism. Proteins placed by automatic annotation (unreviewed entries).

Sub-pathway: 5-aminolevulinate from L-glutamyl-tRNA(Glu)
Step 1 of 2: glutamyl-tRNA reductase (EC 1.2.1.70). Genes: hemA (NCAV_0218, A0A2K5AP49)
  (S)-4-amino-5-oxopentanoate + tRNA(Glu) + NADP(+) = L-glutamyl-tRNA(Glu) + NADPH + H(+) [RHEA:12344]
Step 2 of 2: glutamate-1-semialdehyde 2,1-aminomutase (EC 5.4.3.8). Genes: hemL (NCAV_0220, A0A2K5AP46)
  (S)-4-amino-5-oxopentanoate = 5-aminolevulinate [RHEA:14265]

Sub-pathway: coproporphyrinogen-III from 5-aminolevulinate
Step 1 of 4: porphobilinogen synthase (EC 4.2.1.24). Genes: hemB (NCAV_0219, A0A2K5AP66)
  2 5-aminolevulinate = porphobilinogen + 2 H2O + H(+) [RHEA:24064]
